# Pyruvate metabolism - Sodalis praecaptivus
KEGG pathway sod00620
Organism: Sodalis praecaptivus (Prokaryotes > Bacteria > Enterobacteria > Sodalis)
Genes are placed on KEGG's reference pathway by orthology. The organism may not use every step.
Class: Metabolism > Carbohydrate metabolism

## Pyruvate oxidation, pyruvate => acetyl-CoA (module M00307, complete in this genome)
(1) Pyruvate + Thiamin diphosphate => 2-(alpha-Hydroxyethyl)thiamine diphosphate. Pyruvate + Thiamin diphosphate <=> 2-(alpha-Hydroxyethyl)thiamine diphosphate + CO2 (R00014, EC 1.2.4.1). Catalysed by pyruvate dehydrogenase E1 component: aceE (Sant_3328).
(2) 2-(alpha-Hydroxyethyl)thiamine diphosphate + Enzyme N6-(lipoyl)lysine <=> [Dihydrolipoyllysine-residue acetyltransferase] S-acetyldihydrolipoyllysine + Thiamin diphosphate (R03270, EC 1.2.4.1). Catalysed by pyruvate dehydrogenase E1 component: aceE.
(3) [Dihydrolipoyllysine-residue acetyltransferase] S-acetyldihydrolipoyllysine <=> Acetyl-CoA + Enzyme N6-(dihydrolipoyl)lysine. Acetyl-CoA + Enzyme N6-(dihydrolipoyl)lysine <=> CoA + [Dihydrolipoyllysine-residue acetyltransferase] S-acetyldihydrolipoyllysine (R02569, EC 2.3.1.12). Catalysed by pyruvate dehydrogenase E2 component (dihydrolipoyllysine-residue acetyltransferase): aceF (Sant_3327).
Alternative to steps 1-3: Pyruvate => Acetyl-CoA. Pyruvate + CoA + NAD+ <=> Acetyl-CoA + CO2 + NADH + H+ (R00209, EC 1.2.1.104). Catalysed by pyruvate dehydrogenase E1 component: aceE; dihydrolipoyl dehydrogenase: lpdA (Sant_3326); pyruvate dehydrogenase E2 component (dihydrolipoyllysine-residue acetyltransferase): aceF. Alternatively: 2 Reduced ferredoxin + Acetyl-CoA + CO2 + 2 H+ <=> 2 Oxidized ferredoxin + Pyruvate + CoA (R01196, EC 1.2.7.1). Catalysed by pyruvate-ferredoxin/flavodoxin oxidoreductase: Sant_1910. Alternatively: Pyruvate + CoA + Oxidized flavodoxin <=> Acetyl-CoA + CO2 + Reduced flavodoxin (R10866, EC 1.2.8.1). Catalysed by pyruvate-ferredoxin/flavodoxin oxidoreductase: Sant_1910.
(4) Enzyme N6-(dihydrolipoyl)lysine <=> Enzyme N6-(lipoyl)lysine. Enzyme N6-(dihydrolipoyl)lysine + NAD+ <=> Enzyme N6-(lipoyl)lysine + NADH + H+ (R07618, EC 1.8.1.4). Catalysed by dihydrolipoyl dehydrogenase: lpdA.

## Phosphate acetyltransferase-acetate kinase pathway, acetyl-CoA => acetate (module M00579, complete in this genome)
(1) Acetyl-CoA <=> Acetyl phosphate. Acetyl-CoA + Orthophosphate <=> CoA + Acetyl phosphate (R00230, EC 2.3.1.8). Catalysed by phosphate acetyltransferase: pta (Sant_1333); putative phosphotransacetylase: Sant_2121.
(2) Acetyl phosphate <=> Acetate. ATP + Acetate <=> ADP + Acetyl phosphate (R00315, EC 2.7.2.1). Catalysed by acetate kinase: ackA (Sant_1334).

## CAM (Crassulacean acid metabolism), dark (module M00168, complete in this genome)
(1) Phosphoenolpyruvate + CO2 => Oxaloacetate. Orthophosphate + Oxaloacetate <=> H2O + Phosphoenolpyruvate + CO2 (R00345, EC 4.1.1.31). Catalysed by phosphoenolpyruvate carboxylase: ppc (Sant_3959).
(2) Oxaloacetate <=> (S)-Malate. (S)-Malate + NAD+ <=> Oxaloacetate + NADH + H+ (R00342, EC 1.1.1.37). Catalysed by malate dehydrogenase: mdh (Sant_3475).

## Further reactions
Pyruvate <=> Phosphoenolpyruvate. ATP + Pyruvate + H2O <=> AMP + Phosphoenolpyruvate + Orthophosphate (R00199, EC 2.7.9.2). Catalysed by pyruvate, water dikinase: ppsA (Sant_2063).
Phosphoenolpyruvate => Pyruvate. ATP + Pyruvate <=> ADP + Phosphoenolpyruvate (R00200, EC 2.7.1.40). Catalysed by pyruvate kinase: pykA (Sant_1696), Sant_1956, pykF (Sant_2049).
Acetyl phosphate => Acetate. Acetyl phosphate + H2O <=> Acetate + Orthophosphate (R00317, EC 3.6.1.7). Catalysed by acylphosphatase: yccX (Sant_2583).
Acetyl-CoA + Formate <=> Pyruvate. Acetyl-CoA + Formate <=> CoA + Pyruvate (R00212, EC 2.3.1.54). Catalysed by formate C-acetyltransferase: pflB (Sant_2637).
Acetate <=> Acetyl adenylate. ATP + Acetate <=> Diphosphate + Acetyl adenylate (R00316, EC 6.2.1.1). Catalysed by acetyl-CoA synthetase: acs (Sant_3845).
Acetyl adenylate <=> Acetyl-CoA. Acetyl adenylate + CoA <=> AMP + Acetyl-CoA (R00236, EC 6.2.1.1). Catalysed by acetyl-CoA synthetase: acs.
(S)-Malate <=> Pyruvate. (S)-Malate + NAD+ <=> Pyruvate + CO2 + NADH + H+ (R00214, EC 1.1.1.38). Catalysed by malate dehydrogenase (oxaloacetate-decarboxylating): sfcA (Sant_1437).
Pyruvate => Acetate. Pyruvate + Ubiquinone + H2O <=> Acetate + Ubiquinol + CO2 (R03145, EC 1.2.5.1). Catalysed by pyruvate dehydrogenase (quinone): Sant_2424, poxB (Sant_2655).
Acetyl-CoA => Malonyl-CoA. ATP + Acetyl-CoA + HCO3- <=> ADP + Orthophosphate + Malonyl-CoA (R00742, EC 6.4.1.2). Catalysed by acetyl-CoA carboxylase, biotin carboxylase subunit: accC (Sant_0495), Sant_1547; acetyl-CoA carboxylase carboxyl transferase subunit alpha: accA (Sant_0912); acetyl-CoA carboxylase carboxyl transferase subunit beta: accD (Sant_1318); acetyl-CoA carboxylase biotin carboxyl carrier protein: accB (Sant_0496), Sant_1546, Sant_1548.
Acetyl-CoA <=> Acetate. Acetyl-CoA + Propanoate <=> Acetate + Propanoyl-CoA (R00928, EC 2.8.3.1). Catalysed by propionate CoA-transferase: Sant_3294.
Acetyl-CoA => alpha-Isopropylmalate. alpha-Isopropylmalate + CoA <=> Acetyl-CoA + 3-Methyl-2-oxobutanoic acid + H2O (R01213, EC 2.3.3.13). Catalysed by 2-isopropylmalate synthase: leuA (Sant_3366).
Pyruvate <=> (R)-Lactate. (R)-Lactate + Quinone <=> Pyruvate + Hydroquinone (R11591, EC 1.1.5.12). Catalysed by D-lactate dehydrogenase (quinone): Sant_2282.
(R)-Lactate <=> Pyruvate. (R)-Lactate + NAD+ <=> Pyruvate + NADH + H+ (R00704, EC 1.1.1.28). Catalysed by D-lactate dehydrogenase (quinone): Sant_2282; D-lactate dehydrogenase: Sant_1912.
Oxaloacetate <=> Phosphoenolpyruvate. ATP + Oxaloacetate <=> ADP + Phosphoenolpyruvate + CO2 (R00341, EC 4.1.1.49). Catalysed by phosphoenolpyruvate carboxykinase (ATP): pckA (Sant_0372), Sant_P0177.
Phosphoenolpyruvate => Pyruvate. Nucleoside triphosphate + Pyruvate <=> NDP + Phosphoenolpyruvate (R02320, EC 2.7.1.40). Catalysed by pyruvate kinase: pykA, Sant_1956, pykF.
(S)-Malate <=> Fumarate. (S)-Malate <=> Fumarate + H2O (R01082, EC 4.2.1.2). Catalysed by fumarate hydratase, class II: fumC (Sant_2005).
Fumarate => Succinate. Quinone + Succinate <=> Hydroquinone + Fumarate (R02164, EC 1.3.5.1). Catalysed by succinate dehydrogenase flavoprotein subunit: frdA (Sant_2415); succinate dehydrogenase iron-sulfur subunit: frdB (Sant_2416); succinate dehydrogenase subunit C: frdC (Sant_2417); succinate dehydrogenase subunit D: frdD (Sant_2418).
(S)-Malate <=> Oxaloacetate. (S)-Malate + FAD <=> Oxaloacetate + FADH2 (R01257, EC 1.1.5.4). Catalysed by malate dehydrogenase (quinone): mqo (Sant_1148).
(S)-Lactate => Pyruvate. (S)-Lactate + 2 Ferricytochrome c <=> Pyruvate + 2 Ferrocytochrome c + 2 H+ (R00196, EC 1.1.2.3). Catalysed by L-lactate dehydrogenase (cytochrome): Sant_2150, Sant_2196, lctD (Sant_2280).
(S)-Lactate <=> Pyruvate. (S)-Lactate + NAD+ <=> Pyruvate + NADH + H+ (R00703, EC 1.1.1.27). Catalysed by L-lactate dehydrogenase: Sant_1494.
Ethanol <=> Acetaldehyde. Ethanol + NADP+ <=> Acetaldehyde + NADPH + H+ (R00746, EC 1.1.1.2). Catalysed by alcohol dehydrogenase (NADP+): Sant_0545.
Acetaldehyde <=> Acetyl-CoA. Acetaldehyde + CoA + NAD+ <=> Acetyl-CoA + NADH + H+ (R00228, EC 1.2.1.10). Catalysed by acetaldehyde dehydrogenase / alcohol dehydrogenase: adhE (Sant_1834).
Acetaldehyde <=> Acetate. Acetaldehyde + NAD+ + H2O <=> Acetate + NADH + H+ (R00710, EC 1.2.1.3). Catalysed by aldehyde dehydrogenase (NAD+): Sant_0684, Sant_P0356.
Acetaldehyde <=> Acetate. Acetaldehyde + NADP+ + H2O <=> Acetate + NADPH + H+ (R00711, EC 1.2.1.-). Catalysed by aldehyde dehydrogenase: Sant_0106.
Ethanol <=> Acetaldehyde. Ethanol + NAD+ <=> Acetaldehyde + NADH + H+ (R00754, EC 1.1.1.1). Catalysed by S-(hydroxymethyl)glutathione dehydrogenase / alcohol dehydrogenase: Sant_1424; acetaldehyde dehydrogenase / alcohol dehydrogenase: adhE; alcohol dehydrogenase, propanol-preferring: Sant_3765.
(R)-S-Lactoylglutathione => (R)-Lactate. (R)-S-Lactoylglutathione + H2O <=> Glutathione + (R)-Lactate (R01736, EC 3.1.2.6). Catalysed by hydroxyacylglutathione hydrolase: ycbL (Sant_2615), gloB (Sant_3160).
(R)-Lactaldehyde <=> Methylglyoxal. (R)-Lactaldehyde + NAD+ <=> Methylglyoxal + NADH + H+ (R02527, EC 1.1.1.79). Catalysed by glyoxylate/hydroxypyruvate reductase: Sant_2202.
Methylglyoxal => Pyruvate. Methylglyoxal + NAD+ + H2O <=> Pyruvate + NADH + H+ (R00203, EC 1.2.1.22). Catalysed by lactaldehyde dehydrogenase / glycolaldehyde dehydrogenase: aldA (Sant_3710).
(S)-Lactaldehyde => (S)-Lactate. (S)-Lactaldehyde + NAD+ + H2O <=> (S)-Lactate + NADH + H+ (R01446, EC 1.2.1.22). Catalysed by lactaldehyde dehydrogenase / glycolaldehyde dehydrogenase: aldA.
(R)-S-Lactoylglutathione <=> Methylglyoxal. (R)-S-Lactoylglutathione <=> Glutathione + Methylglyoxal (R02530, EC 4.4.1.5). Catalysed by lactoylglutathione lyase: gloA (Sant_2039).

## Other genes on the map
Sant_0094: D-isomer specific 2-hydroxyacid dehydrogenase [K00090; EC 1.1.1.79, 1.1.1.81, 1.1.1.215]

## Compounds on the reference map, across all species
Pyruvate; Acetyl-CoA; Acetate; Oxaloacetate; Succinate; Formate; Thiamin diphosphate; Phosphoenolpyruvate; Malonyl-CoA; Acetaldehyde; Fumarate; (S)-Malate; (S)-Lactate; Acetyl phosphate; (R)-Lactate; Acetoacetyl-CoA; (S)-Lactaldehyde; Ethanol; Methylglyoxal; (R)-Lactaldehyde; (R)-2-Hydroxybutane-1,2,4-tricarboxylate; (R)-2-Ethylmalate; alpha-Isopropylmalate; Acetylenedicarboxylate; (R)-S-Lactoylglutathione; 2-Hydroxyethylenedicarboxylate; 2-(alpha-Hydroxyethyl)thiamine diphosphate; Acetyl adenylate; 2-Propylmalate; Enzyme N6-(lipoyl)lysine; Enzyme N6-(dihydrolipoyl)lysine; [Dihydrolipoyllysine-residue acetyltransferase] S-acetyldihydrolipoyllysine

## Modules complete in this genome
Phosphate acetyltransferase-acetate kinase pathway, acetyl-CoA => acetate (M00579)
CAM (Crassulacean acid metabolism), dark (M00168)
Pyruvate oxidation, pyruvate => acetyl-CoA (M00307)

## Related pathways
Glycolysis / Gluconeogenesis; Citrate cycle (TCA cycle); Fatty acid biosynthesis; Alanine, aspartate and glutamate metabolism; Glycine, serine and threonine metabolism; Valine, leucine and isoleucine biosynthesis; Lysine biosynthesis; Glyoxylate and dicarboxylate metabolism; Propanoate metabolism; Butanoate metabolism; Nicotinate and nicotinamide metabolism
